Pathway: Fatty acid degradation - Candidatus Methylomirabilis oxygeniifera
KEGG pathway mox00071
Organism: Candidatus Methylomirabilis oxygeniifera (Prokaryotes > Bacteria > Bacteria incertae sedis > Methylomirabilis)
Genes are placed on KEGG's reference pathway by orthology. The organism may not use every step.
Class: Metabolism > Lipid metabolism

[Reactions]
- (S)-3-Hydroxyhexadecanoyl-CoA <=> 3-Oxopalmitoyl-CoA. (S)-3-Hydroxyhexadecanoyl-CoA + NAD+ <=> 3-Oxopalmitoyl-CoA + NADH + H+ (R04737, EC 1.1.1.35). Catalysed by 3-hydroxyacyl-CoA dehydrogenase: DAMO_1230.
- 3-Oxopalmitoyl-CoA <=> Tetradecanoyl-CoA + Acetyl-CoA. Tetradecanoyl-CoA + Acetyl-CoA <=> CoA + 3-Oxopalmitoyl-CoA (R03991, EC 2.3.1.16). Catalysed by acetyl-CoA acyltransferase: pimB (DAMO_1228).
- (S)-3-Hydroxytetradecanoyl-CoA <=> 3-Oxotetradecanoyl-CoA. (S)-3-Hydroxytetradecanoyl-CoA + NAD+ <=> 3-Oxotetradecanoyl-CoA + NADH (R04739, EC 1.1.1.35). Catalysed by 3-hydroxyacyl-CoA dehydrogenase: DAMO_1230.
- 3-Oxotetradecanoyl-CoA <=> Lauroyl-CoA + Acetyl-CoA. Lauroyl-CoA + Acetyl-CoA <=> CoA + 3-Oxotetradecanoyl-CoA (R03858, EC 2.3.1.16). Catalysed by acetyl-CoA acyltransferase: pimB.
- (S)-3-Hydroxydodecanoyl-CoA <=> 3-Oxododecanoyl-CoA. (S)-3-Hydroxydodecanoyl-CoA + NAD+ <=> 3-Oxododecanoyl-CoA + NADH + H+ (R04741, EC 1.1.1.35). Catalysed by 3-hydroxyacyl-CoA dehydrogenase: DAMO_1230.
- 3-Oxododecanoyl-CoA <=> Decanoyl-CoA + Acetyl-CoA. Decanoyl-CoA + Acetyl-CoA <=> CoA + 3-Oxododecanoyl-CoA (R04742, EC 2.3.1.16). Catalysed by acetyl-CoA acyltransferase: pimB.
- (S)-Hydroxydecanoyl-CoA <=> 3-Oxodecanoyl-CoA. (S)-Hydroxydecanoyl-CoA + NAD+ <=> 3-Oxodecanoyl-CoA + NADH + H+ (R04743, EC 1.1.1.35). Catalysed by 3-hydroxyacyl-CoA dehydrogenase: DAMO_1230.
- 3-Oxodecanoyl-CoA <=> Octanoyl-CoA + Acetyl-CoA. Octanoyl-CoA + Acetyl-CoA <=> CoA + 3-Oxodecanoyl-CoA (R03778, EC 2.3.1.16). Catalysed by acetyl-CoA acyltransferase: pimB.
- (S)-3-Hydroxyoctanoyl-CoA <=> 3-Oxooctanoyl-CoA. (S)-3-Hydroxyoctanoyl-CoA + NAD+ <=> 3-Oxooctanoyl-CoA + NADH + H+ (R04745, EC 1.1.1.35). Catalysed by 3-hydroxyacyl-CoA dehydrogenase: DAMO_1230.
- 3-Oxooctanoyl-CoA <=> Hexanoyl-CoA + Acetyl-CoA. Hexanoyl-CoA + Acetyl-CoA <=> CoA + 3-Oxooctanoyl-CoA (R04747, EC 2.3.1.16). Catalysed by acetyl-CoA acyltransferase: pimB.
- Hexanoyl-CoA => trans-Hex-2-enoyl-CoA. Hexanoyl-CoA + FAD <=> trans-Hex-2-enoyl-CoA + FADH2 (R04751, EC 1.3.8.1). Catalysed by butyryl-CoA dehydrogenase: ivd (DAMO_0645).
- (S)-Hydroxyhexanoyl-CoA <=> 3-Oxohexanoyl-CoA. (S)-Hydroxyhexanoyl-CoA + NAD+ <=> 3-Oxohexanoyl-CoA + NADH + H+ (R04748, EC 1.1.1.35). Catalysed by 3-hydroxyacyl-CoA dehydrogenase: DAMO_1230.
- 3-Oxohexanoyl-CoA <=> Butanoyl-CoA + Acetyl-CoA. Acetyl-CoA + Butanoyl-CoA <=> CoA + 3-Oxohexanoyl-CoA (R01177, EC 2.3.1.16, 2.3.1.9). Catalysed by acetyl-CoA C-acetyltransferase: DAMO_0652, DAMO_0683; acetyl-CoA acyltransferase: pimB.
- Butanoyl-CoA => Crotonoyl-CoA. Butanoyl-CoA + FAD <=> FADH2 + Crotonoyl-CoA (R01175, EC 1.3.8.1). Catalysed by butyryl-CoA dehydrogenase: ivd.
- (S)-3-Hydroxybutanoyl-CoA <=> Acetoacetyl-CoA. (S)-3-Hydroxybutanoyl-CoA + NAD+ <=> Acetoacetyl-CoA + NADH + H+ (R01975, EC 1.1.1.35). Catalysed by 3-hydroxyacyl-CoA dehydrogenase: DAMO_1230.
- Acetoacetyl-CoA <=> Acetyl-CoA. 2 Acetyl-CoA <=> CoA + Acetoacetyl-CoA (R00238, EC 2.3.1.16, 2.3.1.9). Catalysed by acetyl-CoA C-acetyltransferase: DAMO_0652, DAMO_0683; acetyl-CoA acyltransferase: pimB.
- Hexadecanoic acid <=> Palmitoyl-CoA. ATP + Hexadecanoic acid + CoA <=> AMP + Palmitoyl-CoA + Diphosphate (R01280, EC 6.2.1.3). Catalysed by long-chain-fatty-acid---CoA ligase: lcfA (DAMO_2604).
- Primary alcohol <=> Aldehyde. Primary alcohol + NAD+ <=> Aldehyde + NADH + H+ (R00623, EC 1.1.1.1). Catalysed by alcohol dehydrogenase, propanol-preferring: DAMO_2995.
- Aldehyde <=> Fatty acid. Aldehyde + NAD+ + H2O <=> Fatty acid + NADH + H+ (R00631, EC 1.2.1.3). Catalysed by aldehyde dehydrogenase (NAD+): ycbD (DAMO_0152).

[Compounds on the reference map, across all species]
CoA; Acetyl-CoA; Aldehyde; Butanoyl-CoA; Palmitoyl-CoA; Fatty acid; Primary alcohol; Acyl-carrier protein; Hexadecanoic acid; Acetoacetyl-CoA; Reduced rubredoxin; Oxidized rubredoxin; Glutarate; Hexadecanal; Glutaryl-CoA; Long-chain fatty acid; 1-Hexadecanol; Crotonoyl-CoA; (S)-3-Hydroxybutanoyl-CoA; Alkane; Lauroyl-CoA; Octanoyl-CoA; Tetradecanoyl-CoA; L-Palmitoylcarnitine; 2-trans-Dodecenoyl-CoA; omega-Hydroxy fatty acid; (R)-3-Hydroxybutanoyl-CoA; alpha-Hydroxy fatty acid; (S)-3-Hydroxyhexadecanoyl-CoA; 3-Oxopalmitoyl-CoA; (S)-3-Hydroxytetradecanoyl-CoA; 3-Oxotetradecanoyl-CoA; (S)-3-Hydroxydodecanoyl-CoA; 3-Oxododecanoyl-CoA; (S)-Hydroxydecanoyl-CoA; 3-Oxodecanoyl-CoA; (S)-3-Hydroxyoctanoyl-CoA; 3-Oxooctanoyl-CoA; (S)-Hydroxyhexanoyl-CoA; 3-Oxohexanoyl-CoA; Hexanoyl-CoA; trans-Hex-2-enoyl-CoA; trans-Hexadec-2-enoyl-CoA; trans-Tetradec-2-enoyl-CoA; Decanoyl-CoA; trans-Dec-2-enoyl-CoA; trans-Oct-2-enoyl-CoA; trans,cis-Lauro-2,6-dienoyl-CoA; cis,cis-3,6-Dodecadienoyl-CoA; Long-chain acyl-[acyl-carrier protein]

[Modules complete in this genome]
- beta-Oxidation, acyl-CoA synthesis (M00086)

[Related pathways]
- Citrate cycle (TCA cycle); Fatty acid biosynthesis; Glycerolipid metabolism; Glyoxylate and dicarboxylate metabolism; Butanoate metabolism
